Cell cycle organisation > DNA replication > telomere replication > telomerase ribonucleoprotein complex > associated TERT:POT-interacting component ARM
Chlamydomonas reinhardtii, MapMan bin assignment (PLAZA 5.0)

Identifier: 13.2.5.1.3
Parent bin: Cell cycle organisation > DNA replication > telomere replication > telomerase ribonucleoprotein complex

Genes assigned to this bin (1):
- CHLRE_07g343850v5 (uncharacterized protein)
